# Fructose and Mannose Metabolism (SMP0122628, PW123943)

Organism: Drosophila melanogaster
Category: Metabolite Pathway / Metabolic

## Reactions among these elements
1. D-Mannose + Adenosine triphosphate => Mannose 6-phosphate + Adenosine diphosphate; catalyst: Hexokinase-1 (Hex-t2)
2. Mannose 6-phosphate => β-D-Fructose 6-phosphate; catalyst: mannose-6-phosphate isomerase, Mannose-6-phosphate isomerase
3. Adenosine triphosphate + β-D-Fructose 6-phosphate <=> Adenosine diphosphate + β-D-Fructose 1,6-bisphosphate; catalyst: 6-phosphofructokinase, liver type (Pfk)
4. β-D-Fructose 1,6-bisphosphate <=> Dihydroxyacetone phosphate + D-Glyceraldehyde 3-phosphate; catalyst: Fructose-bisphosphate aldolase B  (Ald)
5. Dihydroxyacetone phosphate <=> D-Glyceraldehyde 3-phosphate; catalyst: triosephosphate isomerase, Triosephosphate isomerase (Tpi)
6. D-Mannose 1-phosphate <=> Mannose 6-phosphate; catalyst: Phosphomannomutase 1
7. GDP-L-fucose + NADP <=> GDP-4-Dehydro-6-deoxy-D-mannose + NADPH; catalyst: GDP-L-fucose synthase
8. Guanosine triphosphate + D-Mannose 1-phosphate => Guanosine diphosphate mannose + Pyrophosphate; catalyst: Mannose-1-phosphate guanyltransferase beta
9. Guanosine diphosphate mannose => GDP-4-Dehydro-6-deoxy-D-mannose + Water; catalyst: GDP-mannose 4,6 dehydratase
10. Guanosine triphosphate + D-Mannose 1-phosphate <=> Diphosphoric acid + Guanosine diphosphate mannose; catalyst: Mannose-1-phosphate guanyltransferase beta
11. Sorbitol + NAD <=> D-Fructose + NADH + Hydrogen Ion; catalyst: L-iditol 2-dehydrogenase
12. Adenosine triphosphate + D-Fructose <=> Adenosine diphosphate + D-Fructose 1-phosphate; catalyst: Ketohexokinase
13. D-Fructose 1-phosphate <=> Dihydroxyacetone phosphate + D-Glyceraldehyde; catalyst: Fructose-bisphosphate aldolase B  (Ald)
14. Adenosine triphosphate + D-Fructose <=> Adenosine diphosphate + β-D-Fructose 6-phosphate; catalyst: Hexokinase-1 (Hex-t2)
15. NADP + Sorbitol <=> NADPH + α-D-Glucose; catalyst: Aldose reductase (34F4T)

## Proteins
Hexokinase type 2 (Hex-t2, Q9NFT8); Fructose-bisphosphate aldolase (Ald, Q9VBG3); Triosephosphate isomerase (Tpi, Q9TY56); ATP-dependent 6-phosphofructokinase (Pfk, Q9Y100); Mannose-1-phosphate guanyltransferase beta (Gmppb, Q7JZB4); GDP-mannose 4,6 dehydratase (Gmd, Q8T3U5); Transporter; Aldose reductase; Fructose-1,6-bisphosphatase, isoform F; Ketohexokinase; Mannose-6-phosphate isomerase; Phosphomannomutase 1; GDP-L-fucose synthase

## Genes in the diagram
fbp

## Compounds and other labels in the diagram
Adenosine diphosphate; Adenosine triphosphate; D-Fructose; D-fructose 1-phosphate; D-Glyceraldehyde; D-Glyceraldehyde 3-phosphate; D-Mannose; D-Mannose 1-phosphate; Dihydroxyacetone phosphate; Diphosphoric acid; GDP-4-Dehydro-6-deoxy-D-mannose; GDP-L-fucose; Guanosine diphosphate mannose; Guanosine triphosphate; Hydrogen Ion; Magnesium; Mannose 6-phosphate; NAD; NADH; NADP; NADPH; Phosphoric acid; Sorbitol; Water; Zinc (II) ion; α-D-Glucose; β-D-Fructose 1,6-bisphosphate; β-D-Fructose 6-phosphate

## Description
Fructose and mannose are monosaccharides that can be found in a variety of foods, though they are both metabolized and treated differently by the body. For mannose, it begins with the D-form D-mannose which is widely distributed in mannans and hemicelluloses. D-Mannose (which can be found in the mitochondria or outside cells) is first taken up into the intracellular space by a phosphotransferase system (hexokinase) and converted into mannose-6-phosphate. This can then take one of two pathways. In the first it is subsequently converted by mannose-6-phosphate isomerase into β-D-fructose 6-phosphate, an intermediate of glycolysis. The β-D-fructose 6-phosphate is further phosphorylated by fructose-1,6-bisphosphatase to β-D-fructose 1,6-bisphosphate, which can also be converted back via ATP dependent 6-phosphofructokinase. The β-D-fructose 1,6-bisphosphate is then split into two compounds: dihydroxyacetone phosphate and D-glyceraldehyde 3-phosphate, which either continues through glycolysis, or gets catalyzed by triosephosphate isomerase into dihydroxyacetone phosphate in a reversible reaction. The second pathway for mannose-6-phosphate begins with its conversion into D-mannose 1-phosphate by phosphomannomutase 1. D-Mannose 1-phosphate is then converted into diphosphoric acid and guanosine diphosphate mannose (GDP mannose), which is a substrate for dolichol-linked oligosaccharide synthesis. GDP mannose can either continue on into N-glycan biosynthesis, or be converted to GDP-L-fucose via 3 enzymatic reactions carried out by two proteins: GDP-mannose 4,6-dehydratase (which produces the intermediate GDP-4-dehydro-6-deoxy-D-mannose) and GDP-L-fucose synthase, which converts the intermediate into GDP-L-fucose. The metabolism of mannose is interlinked with the metabolism of fructose, which begins with D-fructose also within the mitochondria. Metabolism of fructose is linked up with metabolism of mannose via fructolysis wherein ketohexokinase initially produces D-fructose 1-phosphate, (found in the cytosol). This is then split by fructose bisphosphate aldolase into D-glyceraldehyde and dihydroxyacetone phosphate, linking it to the mannose metabolic pathway. Alternatively, D-fructose can also be converted into β-D-fructose 6-phosphate by hexokinase as it is imported into the cytosol of the cell. β-D-Fructose 6-phosphate then enters the previously outlined pathway shared between fructose and mannose. D-Fructose can also be reversibly converted to sorbitol by a sorbitol dehydrogenase (LD47736p), which is subsequently reversibly converted to α-D-glucose used in the galactose metabolic pathway via an aldose reductase (CG6084, isoform D). Alternatively, D-fructose could also instead go on to take part in the amino sugar and nucleotide sugar metabolic pathway.

## References
PMID 9451026, PMID 8549746, PMID 12729595, PMID 31637494, PMID 31252337, PMID 24931670